L-asparagine biosynthesis in Hydra vulgaris

Class: Amino-acid biosynthesis. Proteins placed by automatic annotation (unreviewed entries).

Sub-pathway: L-asparagine from L-aspartate (L-Gln route)
Step 1 of 1: asparagine synthase (glutamine-hydrolyzing) (EC 6.3.5.4). Genes: ASNS (T2MH82)
  L-aspartate + L-glutamine + ATP + H2O = L-asparagine + L-glutamate + AMP + diphosphate + H(+) [RHEA:12228]
